Tetrahydrofolate interconversion in Levilactobacillus hammesii DSM 16381

Class: One-carbon metabolism. Proteins placed by automatic annotation (unreviewed entries).

Member: glycine hydroxymethyltransferase (EC 2.1.2.1). Genes: glyA (FD28_GL002476, A0A0R1URU2)
  (6R)-5,10-methylene-5,6,7,8-tetrahydrofolate + glycine + H2O = (6S)-5,6,7,8-tetrahydrofolate + L-serine [RHEA:15481]
Member: formate--tetrahydrofolate ligase (EC 6.3.4.3). Genes: fhs (FD28_GL002040, A0A0R1USR8)
  (6S)-5,6,7,8-tetrahydrofolate + formate + ATP = (6R)-10-formyltetrahydrofolate + ADP + phosphate [RHEA:20221]
Member: methylenetetrahydrofolate dehydrogenase (NADP(+)) (EC 1.5.1.5); methenyltetrahydrofolate cyclohydrolase (EC 3.5.4.9). Genes: folD (FD28_GL001546, A0A0R1UNF2)
  (6R)-5,10-methylene-5,6,7,8-tetrahydrofolate + NADP(+) = (6R)-5,10-methenyltetrahydrofolate + NADPH [RHEA:22812]
  (6R)-5,10-methenyltetrahydrofolate + H2O = (6R)-10-formyltetrahydrofolate + H(+) [RHEA:23700]
